A KEGG organism pathway
Organism: Lacticaseibacillus rhamnosus GG (Prokaryotes > Bacteria > Bacilli > Lacticaseibacillus)
Derived from the reference map by orthology, which does not show that the pathway is active here.

## Reactions
- 4-Methylbenzyl alcohol => p-Tolualdehyde. 4-Methylbenzyl alcohol + NAD+ <=> p-Tolualdehyde + NADH + H+ (R05282, EC 1.1.1.90). Catalysed by aryl-alcohol dehydrogenase: LRHM_2586.
- 2-Methylbenzyl alcohol => 2-Methylbenzaldehyde. 2-Methylbenzyl alcohol + NAD+ <=> 2-Methylbenzaldehyde + NADH + H+ (R05348, EC 1.1.1.90). Catalysed by aryl-alcohol dehydrogenase: LRHM_2586.
- 3-Methylbenzyl alcohol => 3-Methylbenzaldehyde. 3-Methylbenzyl alcohol + NAD+ <=> 3-Methylbenzaldehyde + NADH + H+ (R05347, EC 1.1.1.90). Catalysed by aryl-alcohol dehydrogenase: LRHM_2586.
- 4-Methylcatechol => 2-Hydroxy-5-methyl-cis,cis-muconic semialdehyde. 4-Methylcatechol + Oxygen <=> 2-Hydroxy-5-methyl-cis,cis-muconic semialdehyde (R05295, EC 1.13.11.2). Catalysed by catechol 2,3-dioxygenase: LRHM_1113.
- 2-Hydroxy-5-methyl-cis,cis-muconate <=> 2-Oxo-5-methyl-cis-muconate (R05389, EC 5.3.2.6). Catalysed by 4-oxalocrotonate tautomerase: LRHM_1445.
- 2,3-Dihydroxytoluene => 2-Hydroxy-6-keto-2,4-heptadienoate. 2,3-Dihydroxytoluene + Oxygen <=> 2-Hydroxy-6-keto-2,4-heptadienoate (R04089, EC 1.13.11.2). Catalysed by catechol 2,3-dioxygenase: LRHM_1113.

Name of this pathway: Xylene degradation - Lacticaseibacillus rhamnosus GG
KEGG pathway lrg00622
Class: Metabolism > Xenobiotics biodegradation and metabolism
